Aminobenzoate degradation in Mycolicibacterium senegalense
Subsystem of 451644.16 (emmamglass/ProbioticsAndWomensHealth), a genome-scale metabolic model of Mycolicibacterium senegalense. It holds 14 reactions and 27 genes.
The model file names no subsystems; reactions are grouped by the subsystem or pathway that their identifiers have in BiGG, VMH, KEGG or MetaCyc, so a group may be only a fragment of its pathway.
Identifiers like myv:G155_15265 are KEGG genes, often of other species, which seem to stand in for this genome's matching genes.

reaction | equation | compartment | EC | gene rule | PMID
rxn07627 | Thiobenzamide + NADPH + O2 + H+ <=> Thiobenzamide S-oxide + H2O + NADP | cytosol | 1.14.13.- | myv:G155_15265 or rhw:BFN03_19190 or sphq:BWQ93_20420 or myv:G155_22470 or myv:G155_28860 | -
rxn07628 | Thiobenzamide S-oxide + NADPH + O2 + H+ <=> Thiobenzamide S,S-dioxide + H2O + NADP | cytosol | 1.14.13.- | myv:G155_15265 or rhw:BFN03_19190 or sphq:BWQ93_20420 or myv:G155_22470 or myv:G155_28860 | -
vanillin:NAD oxidoreductase | Vanillin + H2O + NAD <=> Vanillate + NADH + 2 H+ | cytosol | 1.2.1.67 | phr:C6569_00880 | -
vanillate:oxygen oxidoreductase (demethylating) | NADH + O2 + H+ + Vanillate => Protocatechuate + H2O + NAD + Formaldehyde | cytosol | 1.14.13.82 | mdn:JT25_003365 or lcp:LC55x_5412 or paem:U769_26890 or pap:PSPA7_5630 or rrz:CS378_12860 or lab:LA76x_0681 | -
Acylamide aminohydrolase | Benzamide + H2O => Benzoate + NH3 | cytosol | 3.5.1.4 | lagg:B0E33_10030 or mft:XA26_24510 or myv:G155_16025 or myv:G155_02090 or myv:G155_19135 or mft:XA26_15090 or vei:Veis_0353 or fbt:D770_25305 | -
5-carboxyvanillate 5-carboxy-lyase (vanillate-forming) | 4-Hydroxy-5-methoxy-1,3-benzenedicarboxylate + H+ => CO2 + Vanillate | cytosol | - | brf:E4M01_02255 | -
4-Nitrophenylphosphatase | 4-Nitrophenyl phosphate + H2O <=> PNP + Phosphate | cytosol | 3.1.3.1, 3.1.3.2, 3.1.3.41 | cag:Cagg_2607 | -
Benzoyl phosphate phosphohydrolase | Benzoyl phosphate + H2O => Phosphate + H+ + Benzoate | cytosol | 3.6.1.7 | mft:XA26_24000 | -
nitrosobenzene:NADP+ oxidoreductase | Nitrobenzol + NADPH + H+ <=> Nitrosobenzene + H2O + NADP | cytosol | 1.7.1.- | ag:AAK26512 | -
hydroxylaminobenzene:NADP+ oxidoreductase | NADPH + H+ + Nitrosobenzene <=> N-Hydroxyarylamine + NADP | cytosol | 1.7.1.- | ag:AAK26512 | -
(S)-2-Hydroxy-2-Phenylacetate:Acceptor 2-Oxidoreductase | (S)-Mandelate + FMN <=> FMNH2 + Benzoylformate | cytosol | 1.1.99.31 | bhm:D558_0941 | -
Anthranilate,Nadh:Oxygen Oxidoreductase (1,2-Hydroxylating, Deaminating, Decarboxylating) | Anthranilate + NADH + O2 + 3 H+ => NAD + CO2 + NH3 + Catechol | cytosol | 1.14.12.1 | cpra:CPter91_0139 | -
Nitrobenzene 1,2-Dioxygenase | O2 + 2 H+ + Nitrobenzol <=> Nitrite + Catechol | cytosol | 1.14.-.- | azo:azo2517 | -
Anthranilate,Nadph:Oxygen Oxidoreductase (1,2-Hydroxylating, Deaminating, Decarboxylating) | NADPH + O2 + 3 H+ + Anthranilate => NADP + CO2 + NH3 + Catechol | cytosol | 1.14.12.1 | cpra:CPter91_0139 | -

Genes: myv:G155_15265, rhw:BFN03_19190, sphq:BWQ93_20420, myv:G155_22470, myv:G155_28860, phr:C6569_00880, lagg:B0E33_10030, mft:XA26_24510, myv:G155_16025, myv:G155_02090, myv:G155_19135, mft:XA26_15090, vei:Veis_0353, fbt:D770_25305, mdn:JT25_003365, lcp:LC55x_5412, paem:U769_26890, pap:PSPA7_5630, rrz:CS378_12860, lab:LA76x_0681, brf:E4M01_02255, cag:Cagg_2607, mft:XA26_24000, ag:AAK26512, bhm:D558_0941, cpra:CPter91_0139, azo:azo2517